Biosynthesis of enediyne antibiotics - Marivita sp. tig00000067
KEGG pathway matg01059
Organism: Marivita sp. tig00000067 (Prokaryotes > Bacteria > Alphaproteobacteria > Marivita)
Derived from the reference map by orthology, which does not show that the pathway is active here.
Class: Metabolism > Metabolism of terpenoids and polyketides

## Genes
* ACMVPR_08320
* ACMVPR_15130
